Organism: Boechera stricta
Source: BstrictaCyc enzyme list, placed on PMN pathways by enzyme name (computationally predicted pathway/genome database)

Reaction steps:
1. H+ + 2 pyruvate => (S)-2-acetolactate + CO2 (EC 2.2.1.6)
   enzyme: acetolactate synthase, encoded by Bostr.24513s0048, Bostr.18473s0093, Bostr.2902s0364
2. (S)-2-acetolactate + NADPH + H+ => (2R)-2,3-dihydroxy-3-methylbutanoate + NADP+ (EC 1.1.1.86)
   enzyme: (2R)-2,3-dihydroxy-3-methylbutanoate:NADP+ oxidoreductase (isomerizing), encoded by Bostr.20903s0101, Bostr.12402s0001, Bostr.20505s0083
3. (2R)-2,3-dihydroxy-3-methylbutanoate => 3-methyl-2-oxobutanoate + H2O (EC 4.2.1.9)
   enzyme: 2,3-dihydroxy-isovalerate dehydratase, encoded by Bostr.19424s0200
4. L-glutamate + 3-methyl-2-oxobutanoate <=> L-valine + 2-oxoglutarate (EC 2.6.1.42)
   no enzyme is linked to this step in the database
5. acetyl-CoA + 3-methyl-2-oxobutanoate + H2O => (2S)-2-isopropylmalate + coenzyme A + H+ (EC 2.3.3.13)
   enzyme: 2-isopropylmalate synthase, encoded by Bostr.3288s0053, Bostr.10199s0144, Bostr.10199s0143, Bostr.7128s0457
6. (2S)-2-isopropylmalate <=> 2-isopropylmaleate + H2O (EC 4.2.1.33)
   enzyme: (2S)-2-isopropylmalate hydro-lyase (2-isopropylmaleate-forming), encoded by Bostr.19424s0020, Bostr.2021s0100, Bostr.25993s0465, Bostr.25993s0466, Bostr.20903s0130
7. 2-isopropylmaleate + H2O <=> (2R,3S)-3-isopropylmalate (EC 4.2.1.33)
   enzyme: 3-isopropylmalate dehydratase, encoded by Bostr.19424s0020, Bostr.2021s0100, Bostr.25993s0465, Bostr.25993s0466, Bostr.20903s0130
8. (2R,3S)-3-isopropylmalate + NAD+ => (2S)-2-isopropyl-3-oxosuccinate + NADH + H+ (EC 1.1.1.85)
   enzyme: 3-isopropylmalate dehydrogenase, encoded by Bostr.26959s0006, Bostr.26959s0005, Bostr.13129s0219, Bostr.2902s0156
9. H+ + (2S)-2-isopropyl-3-oxosuccinate => 4-methyl-2-oxopentanoate + CO2 (spontaneous)
10. L-glutamate + 4-methyl-2-oxopentanoate <=> L-leucine + 2-oxoglutarate (EC 2.6.1.6, 2.6.1.42)
   enzyme: leucine transaminase, encoded by Bostr.10273s0300, Bostr.26675s0159, Bostr.26675s0160, Bostr.0568s0207, Bostr.29827s0060, Bostr.13671s0479, Bostr.13671s0480, Bostr.6864s0274, Bostr.19424s0689
11. L-threonine => (Z)-2-aminobutenoate + H2O
   enzyme: threonine deaminase, encoded by Bostr.22252s0060
12. (Z)-2-aminobutenoate => 2-iminobutanoate (spontaneous)
13. 2-iminobutanoate + H2O => 2-oxobutanoate + ammonium (EC 3.5.99.10; spontaneous)
   follows step 11
14. H+ + pyruvate + 2-oxobutanoate => (S)-2-aceto-2-hydroxybutanoate + CO2 (EC 2.2.1.6)
   no enzyme is linked to this step in the database
   follows step 11
15. H+ + (S)-2-aceto-2-hydroxybutanoate + NADPH => (R)-2,3-dihydroxy-3-methylpentanoate + NADP+ (EC 1.1.1.86)
   no enzyme is linked to this step in the database
16. (R)-2,3-dihydroxy-3-methylpentanoate => (3S)-3-methyl-2-oxopentanoate + H2O (EC 4.2.1.9)
   no enzyme is linked to this step in the database
17. L-glutamate + (3S)-3-methyl-2-oxopentanoate => L-isoleucine + 2-oxoglutarate (EC 2.6.1.42)
   no enzyme is linked to this step in the database

Genes (30): Bostr.24513s0048, Bostr.18473s0093, Bostr.2902s0364, Bostr.20903s0101, Bostr.12402s0001, Bostr.20505s0083, Bostr.19424s0200, Bostr.3288s0053, Bostr.10199s0144, Bostr.10199s0143, Bostr.7128s0457, Bostr.19424s0020, Bostr.2021s0100, Bostr.25993s0465, Bostr.25993s0466, Bostr.20903s0130, Bostr.26959s0006, Bostr.26959s0005, Bostr.13129s0219, Bostr.2902s0156, Bostr.10273s0300, Bostr.26675s0159, Bostr.26675s0160, Bostr.0568s0207, Bostr.29827s0060, Bostr.13671s0479, Bostr.13671s0480, Bostr.6864s0274, Bostr.19424s0689, Bostr.22252s0060

This is the pathway superpathway of branched chain amino acid biosynthesis

Identifier: BRANCHED-CHAIN-AA-SYN-PWY
Synonyms: superpathway of L-leucine, L-valine, and L-isoleucine biosynthesis
Pathway class: Proteinogenic Amino Acid Biosynthesis
Sub-pathways: L-valine biosynthesis; L-isoleucine biosynthesis I (from threonine); L-leucine biosynthesis
Linked pathways: L-threonine -> L-threonine biosynthesis
Evidence in the reference record: computational
